One subsystem of EMBL GEMs Chishuiella changwenlii DSM 27989, a genome-scale metabolic model of Chishuiella changwenlii DSM 27989: 3 reactions and 1 gene.
The model file names no subsystems; reactions are grouped by the subsystem or pathway that their identifiers have in BiGG, VMH, KEGG or MetaCyc, so a group may be only a fragment of its pathway.

1. Mevalonate kinase  ctp, EC 2.7.1.36
   CTP + R Mevalonate → CDP + H+ + R 5 Phosphomevalonate  (cytosol)

2. Phosphomevalonate kinase, EC 2.7.4.2
   ATP + R 5 Phosphomevalonate → ADP + R 5 Diphosphomevalonate  (cytosol)

3. Diphosphomevalonate decarboxylase, EC 4.1.1.33
   ATP + R 5 Diphosphomevalonate → ADP + CO2 + Isopentenyl diphosphate + Phosphate  (cytosol)
   Genes: WP_072932493.1

Subsystem: Sterol Biosynthesis